Organism: Egretta garzetta. Proteins placed by automatic annotation (unreviewed entries).

Sub-pathway: (S)-allantoin from urate
Step 1 of 3: factor independent urate hydroxylase (EC 1.7.3.3). Genes: Z169_10459 (A0A091IZI2)
  urate + O2 + H2O = 5-hydroxyisourate + H2O2 [RHEA:21368]

Pathway: urate degradation (purine metabolism) in Egretta garzetta.
